L-phenylalanine degradation in Didymella exigua CBS 183.55

Class: Amino-acid degradation. Proteins placed by automatic annotation (unreviewed entries).

Sub-pathway: acetoacetate and fumarate from L-phenylalanine
Step 6 of 6: fumarylacetoacetase (EC 3.7.1.2). Genes: M421DRAFT_57276 (A0A6A5RTM7), M421DRAFT_50024 (A0A6A5S285)
  4-fumarylacetoacetate + H2O = acetoacetate + fumarate + H(+) [RHEA:10244]

Not placed at a step:
Other members. Genes: M421DRAFT_422609 (A0A6A5REF8), M421DRAFT_90621 (A0A6A5RSN7)
